Organism: Buttiauxella noackiae ATCC 51607. Proteins placed by automatic annotation (unreviewed entries).

Sub-pathway: N-formimidoyl-L-glutamate from L-histidine
Step 1 of 3: histidine ammonia-lyase (EC 4.3.1.3). Genes: hutH (M979_0892, A0A1B7HXJ9)
  L-histidine = trans-urocanate + NH4(+) [RHEA:21232]
Step 2 of 3: urocanate hydratase (EC 4.2.1.49). Genes: hutU (M979_0893, A0A1B7HXJ1)
  4-imidazolone-5-propanoate = trans-urocanate + H2O [RHEA:13101]
Step 3 of 3: imidazolonepropionase (EC 3.5.2.7). Genes: hutI (M979_0888, A0A1B7HXK5)
  4-imidazolone-5-propanoate + H2O = N-formimidoyl-L-glutamate [RHEA:23660]

Pathway: L-histidine degradation into L-glutamate (amino-acid degradation) in Buttiauxella noackiae ATCC 51607.
